Organism: Cohnella abietis. Proteins placed by automatic annotation (unreviewed entries).

Sub-pathway: L-cysteine from L-serine
Step 1 of 2: serine O-acetyltransferase (EC 2.3.1.30). Genes: cysE (KCTCHS21_54600, A0A3T1DD34)
  L-serine + acetyl-CoA = O-acetyl-L-serine + CoA [RHEA:24560]
Step 2 of 2: cysteine synthase (EC 2.5.1.47). Genes: cysK_1 (KCTCHS21_00820, A0A3T1CXW7), KCTCHS21_17090 (A0A3T1D2H5), cysK_2 (KCTCHS21_34070, A0A3T1D7G1)
  O-acetyl-L-serine + hydrogen sulfide = L-cysteine + acetate [RHEA:14829]

Pathway: L-cysteine biosynthesis (amino-acid biosynthesis) in Cohnella abietis.
